Organism: Salinicola socius. Proteins placed by automatic annotation (unreviewed entries).

Sub-pathway: UDP-N-acetyl-alpha-D-glucosamine from N-acetyl-alpha-D-glucosamine 1-phosphate
Step 1 of 1: UDP-N-acetylglucosamine diphosphorylase (EC 2.7.7.23); glucosamine-1-phosphate N-acetyltransferase (EC 2.3.1.157). Genes: glmU (BTW07_09950, A0A1Q8SRZ8)
  N-acetyl-alpha-D-glucosamine 1-phosphate + UTP + H(+) = UDP-N-acetyl-alpha-D-glucosamine + diphosphate [RHEA:13509]
  alpha-D-glucosamine 1-phosphate + acetyl-CoA = N-acetyl-alpha-D-glucosamine 1-phosphate + CoA + H(+) [RHEA:13725]

Pathway: UDP-N-acetyl-alpha-D-glucosamine biosynthesis (nucleotide-sugar biosynthesis) in Salinicola socius.
